Isopentenyl diphosphate biosynthesis via DXP pathway in Roseinatronobacter bogoriensis subsp. barguzinensis

Class: Isoprenoid biosynthesis. Proteins placed by automatic annotation (unreviewed entries).

Sub-pathway: isopentenyl diphosphate from 1-deoxy-D-xylulose 5-phosphate
Step 1 of 6: 1-deoxy-D-xylulose-5-phosphate reductoisomerase (EC 1.1.1.267). Genes: dxr (BG454_12850, A0A2K8KAW7)
  2-C-methyl-D-erythritol 4-phosphate + NADP(+) = 1-deoxy-D-xylulose 5-phosphate + NADPH + H(+) [RHEA:13717]
Step 3 of 6: 4-(cytidine 5'-diphospho)-2-C-methyl-D-erythritol kinase (EC 2.7.1.148). Genes: ispE (BG454_14020, A0A2K8KKB4)
  4-CDP-2-C-methyl-D-erythritol + ATP = 4-CDP-2-C-methyl-D-erythritol 2-phosphate + ADP + H(+) [RHEA:18437]
Step 4 of 6: 2-C-methyl-D-erythritol 2,4-cyclodiphosphate synthase (EC 4.6.1.12); 2-C-methyl-D-erythritol 4-phosphate cytidylyltransferase (EC 2.7.7.60). Genes: ispDF (BG454_13215, A0A2K8KB50)
  4-CDP-2-C-methyl-D-erythritol 2-phosphate = 2-C-methyl-D-erythritol 2,4-cyclic diphosphate + CMP [RHEA:23864]
  2-C-methyl-D-erythritol 4-phosphate + CTP + H(+) = 4-CDP-2-C-methyl-D-erythritol + diphosphate [RHEA:13429]
Step 5 of 6: (E)-4-hydroxy-3-methylbut-2-enyl-diphosphate synthase (flavodoxin) (EC 1.17.7.3). Genes: ispG (BG454_02150, A0A2K8KAR9)
  (2E)-4-hydroxy-3-methylbut-2-enyl diphosphate + oxidized [flavodoxin] + H2O + 2 H(+) = 2-C-methyl-D-erythritol 2,4-cyclic diphosphate + reduced [flavodoxin] [RHEA:43604]
Step 6 of 6: 4-hydroxy-3-methylbut-2-enyl diphosphate reductase (EC 1.17.7.4). Genes: ispH (BG454_12185, A0A2K8KAK1)
  dimethylallyl diphosphate + 2 oxidized [2Fe-2S]-[ferredoxin] + H2O = (2E)-4-hydroxy-3-methylbut-2-enyl diphosphate + 2 reduced [2Fe-2S]-[ferredoxin] + 2 H(+) [RHEA:24825]
  isopentenyl diphosphate + 2 oxidized [2Fe-2S]-[ferredoxin] + H2O = (2E)-4-hydroxy-3-methylbut-2-enyl diphosphate + 2 reduced [2Fe-2S]-[ferredoxin] + 2 H(+) [RHEA:24488]
